Pathway: Peptidoglycan biosynthesis - Deinococcus puniceus
KEGG pathway dpu00550
Organism: Deinococcus puniceus (Prokaryotes > Bacteria > Deinococcota > Deinococcus)
Projected from a reference pathway through KEGG orthologs, so not all of it need apply to this organism.
Class: Metabolism > Glycan biosynthesis and metabolism

[Reactions]
- UDP-N-acetyl-alpha-D-glucosamine => UDP-N-acetyl-3-(1-carboxyvinyl)-D-glucosamine. Phosphoenolpyruvate + UDP-N-acetyl-alpha-D-glucosamine <=> UDP-N-acetyl-3-(1-carboxyvinyl)-D-glucosamine + Orthophosphate (R00660, EC 2.5.1.7). Catalysed by UDP-N-acetylglucosamine 1-carboxyvinyltransferase: SU48_08280.
- UDP-N-acetyl-3-(1-carboxyvinyl)-D-glucosamine => UDP-N-acetylmuramate. UDP-N-acetylmuramate + NAD+ <=> UDP-N-acetyl-3-(1-carboxyvinyl)-D-glucosamine + NADH + H+ (R03191, EC 1.3.1.98). Catalysed by UDP-N-acetylmuramate dehydrogenase: SU48_06830.
- UDP-N-acetylmuramate => UDP-N-acetylmuramoyl-L-alanine. ATP + UDP-N-acetylmuramate + L-Alanine <=> ADP + Orthophosphate + UDP-N-acetylmuramoyl-L-alanine (R03193, EC 6.3.2.8). Catalysed by UDP-N-acetylmuramate--alanine ligase: SU48_06835.
- UDP-N-acetylmuramoyl-L-alanine => UDP-N-acetylmuramoyl-L-alanyl-D-glutamate. ATP + UDP-N-acetylmuramoyl-L-alanine + D-Glutamate <=> ADP + Orthophosphate + UDP-N-acetylmuramoyl-L-alanyl-D-glutamate (R02783, EC 6.3.2.9). Catalysed by UDP-N-acetylmuramoylalanine--D-glutamate ligase: SU48_05000.
- UDP-N-acetylmuramoyl-L-alanyl-gamma-D-glutamyl-L-lysine + D-Alanyl-D-alanine => UDPMurNAc(oyl-L-Ala-D-gamma-Glu-L-Lys-D-Ala-D-Ala). ATP + UDP-N-acetylmuramoyl-L-alanyl-gamma-D-glutamyl-L-lysine + D-Alanyl-D-alanine <=> ADP + Orthophosphate + UDPMurNAc(oyl-L-Ala-D-gamma-Glu-L-Lys-D-Ala-D-Ala) (R04573, EC 6.3.2.10). Catalysed by UDP-N-acetylmuramoyl-tripeptide--D-alanyl-D-alanine ligase: SU48_03175.
- UDPMurNAc(oyl-L-Ala-D-gamma-Glu-L-Lys-D-Ala-D-Ala) + di-trans,poly-cis-Undecaprenyl phosphate => MurAc(oyl-L-Ala-D-gamma-Glu-L-Lys-D-Ala-D-Ala)-diphospho-undecaprenol. UDPMurNAc(oyl-L-Ala-D-gamma-Glu-L-Lys-D-Ala-D-Ala) + di-trans,poly-cis-Undecaprenyl phosphate <=> UMP + MurAc(oyl-L-Ala-D-gamma-Glu-L-Lys-D-Ala-D-Ala)-diphospho-undecaprenol (R05629, EC 2.7.8.13). Catalysed by phospho-N-acetylmuramoyl-pentapeptide-transferase: mraY (SU48_06745).
- MurAc(oyl-L-Ala-D-gamma-Glu-L-Lys-D-Ala-D-Ala)-diphospho-undecaprenol => Undecaprenyl-diphospho-N-acetylmuramoyl-(N-acetylglucosamine)-L-alanyl-gamma-D-glutamyl-L-lysyl-D-alanyl-D-alanine. MurAc(oyl-L-Ala-D-gamma-Glu-L-Lys-D-Ala-D-Ala)-diphospho-undecaprenol + UDP-N-acetyl-alpha-D-glucosamine <=> Undecaprenyl-diphospho-N-acetylmuramoyl-(N-acetylglucosamine)-L-alanyl-gamma-D-glutamyl-L-lysyl-D-alanyl-D-alanine + UDP (R05662, EC 2.4.1.227). Catalysed by UDP-N-acetylglucosamine--N-acetylmuramyl-(pentapeptide) pyrophosphoryl-undecaprenol N-acetylglucosamine transferase: SU48_06840.
- UDP-N-acetylmuramoyl-L-alanyl-D-glutamate => UDP-N-acetylmuramoyl-L-alanyl-gamma-D-glutamyl-meso-2,6-diaminopimelate. ATP + UDP-N-acetylmuramoyl-L-alanyl-D-glutamate + meso-2,6-Diaminoheptanedioate <=> ADP + Orthophosphate + UDP-N-acetylmuramoyl-L-alanyl-gamma-D-glutamyl-meso-2,6-diaminopimelate (R02788, EC 6.3.2.13). Catalysed by UDP-N-acetylmuramoyl-L-alanyl-D-glutamate--2,6-diaminopimelate ligase: SU48_00635.
- UDP-N-acetylmuramoyl-L-alanyl-gamma-D-glutamyl-meso-2,6-diaminopimelate + D-Alanyl-D-alanine => UDP-N-acetylmuramoyl-L-alanyl-D-glutamyl-6-carboxy-L-lysyl-D-alanyl-D-alanine. ATP + UDP-N-acetylmuramoyl-L-alanyl-gamma-D-glutamyl-meso-2,6-diaminopimelate + D-Alanyl-D-alanine <=> ADP + Orthophosphate + UDP-N-acetylmuramoyl-L-alanyl-D-glutamyl-6-carboxy-L-lysyl-D-alanyl-D-alanine (R04617, EC 6.3.2.10). Catalysed by UDP-N-acetylmuramoyl-tripeptide--D-alanyl-D-alanine ligase: SU48_03175.
- UDP-N-acetylmuramoyl-L-alanyl-D-glutamyl-6-carboxy-L-lysyl-D-alanyl-D-alanine + di-trans,poly-cis-Undecaprenyl phosphate => Undecaprenyl-diphospho-N-acetylmuramoyl-L-alanyl-D-glutamyl-meso-2,6-diaminopimeloyl-D-alanyl-D-alanine. UDP-N-acetylmuramoyl-L-alanyl-D-glutamyl-6-carboxy-L-lysyl-D-alanyl-D-alanine + di-trans,poly-cis-Undecaprenyl phosphate <=> UMP + Undecaprenyl-diphospho-N-acetylmuramoyl-L-alanyl-D-glutamyl-meso-2,6-diaminopimeloyl-D-alanyl-D-alanine (R05630, EC 2.7.8.13). Catalysed by phospho-N-acetylmuramoyl-pentapeptide-transferase: mraY.
- Undecaprenyl-diphospho-N-acetylmuramoyl-L-alanyl-D-glutamyl-meso-2,6-diaminopimeloyl-D-alanyl-D-alanine => Undecaprenyl-diphospho-N-acetylmuramoyl-(N-acetylglucosamine)-L-alanyl-D-glutamyl-meso-2,6-diaminopimeloyl-D-alanyl-D-alanine. Undecaprenyl-diphospho-N-acetylmuramoyl-L-alanyl-D-glutamyl-meso-2,6-diaminopimeloyl-D-alanyl-D-alanine + UDP-N-acetyl-alpha-D-glucosamine <=> Undecaprenyl-diphospho-N-acetylmuramoyl-(N-acetylglucosamine)-L-alanyl-D-glutamyl-meso-2,6-diaminopimeloyl-D-alanyl-D-alanine + UDP (R05032, EC 2.4.1.227). Catalysed by UDP-N-acetylglucosamine--N-acetylmuramyl-(pentapeptide) pyrophosphoryl-undecaprenol N-acetylglucosamine transferase: SU48_06840.
- UDP-N-acetyl-3-(1-carboxyvinyl)-D-glucosamine => UDP-N-acetylmuramate. UDP-N-acetylmuramate + NADP+ <=> UDP-N-acetyl-3-(1-carboxyvinyl)-D-glucosamine + NADPH + H+ (R03192, EC 1.3.1.98). Catalysed by UDP-N-acetylmuramate dehydrogenase: SU48_06830.
- D-Alanine <=> D-Alanyl-D-alanine. ATP + 2 D-Alanine <=> ADP + Orthophosphate + D-Alanyl-D-alanine (R01150, EC 6.3.2.4). Catalysed by D-alanine-D-alanine ligase: SU48_01430.
- di-trans,poly-cis-Undecaprenyl diphosphate => di-trans,poly-cis-Undecaprenyl phosphate. di-trans,poly-cis-Undecaprenyl diphosphate + H2O <=> di-trans,poly-cis-Undecaprenyl phosphate + Orthophosphate (R05627, EC 3.6.1.27). Catalysed by undecaprenyl-diphosphatase: SU48_04520.

[Other genes on the map]
- SU48_04585: glycosyl transferase [K05366; EC 2.4.99.28, 3.4.16.4]
- SU48_05450: penicillin-binding protein [K05366; EC 2.4.99.28, 3.4.16.4]
- SU48_12010: peptidoglycan glycosyltransferase [K05366; EC 2.4.99.28, 3.4.16.4]
- SU48_06635: penicillin-binding protein [K05515; EC 3.4.16.4]
- SU48_08895: penicillin-binding protein [K03587; EC 3.4.16.4]
- SU48_00230: D-alanyl-D-alanine carboxypeptidase [K07259; EC 3.4.16.4, 3.4.21.-]
